MapMan bin: Lipid metabolism > fatty acid biosynthesis > plastidial fatty acid synthase (ptFAS) system > ketoacyl-ACP synthase (ptKAS) activities > ketoacyl-ACP synthase III
Species: Elaeis guineensis
Database: MapMan bin assignment (PLAZA 5.0)
Identifier: 5.1.4.2.3
Parent bin: Lipid metabolism > fatty acid biosynthesis > plastidial fatty acid synthase (ptFAS) system > ketoacyl-ACP synthase (ptKAS) activities

Genes assigned to this bin (2):
- p5.00_sc00035_p0050
- p5.00_sc00049_p0018
